9691 (GEMsforTrophicLevels): Transport reactions (part 4 of 19)
Organism: Panthera pardus
4137 reactions and 598 genes.

reaction | equation | compartment | EC | gene rule | PMID
Isochenodeoxycholic acid ABC bile acid transporter | ATP [cytosol] + H2O [cytosol] + Isochenodeoxycholic acid; 3beta,7alpha-Dihydroxy-5beta-cholanic acid [cytosol] -> ADP [cytosol] + H+ [cytosol] + Pi [cytosol] + Isochenodeoxycholic acid; 3beta,7alpha-Dihydroxy-5beta-cholanic acid [extracellular] | several | - | ABCC4 or ABCC2 or ABCB11 | 25210150, 26579438, 23506869
Isochenodeoxycholic acid transport via sodium cotransport | 2 Na+ [extracellular] + Isochenodeoxycholic acid; 3beta,7alpha-Dihydroxy-5beta-cholanic acid [extracellular] -> 2 Na+ [cytosol] + Isochenodeoxycholic acid; 3beta,7alpha-Dihydroxy-5beta-cholanic acid [cytosol] | several | - | SLC10A2 or SLC10A1 | 25210150, 26579438
Isocholic acid transport via bicarbonate countertransport | HCO3- [cytosol] + Isochenodeoxycholic acid; 3beta,7alpha,12alpha-Trihydroxy-5beta-cholanic acid [extracellular] <-> HCO3- [extracellular] + Isochenodeoxycholic acid; 3beta,7alpha,12alpha-Trihydroxy-5beta-cholanic acid [cytosol] | several | - | SLC51A or SLCO1B3 or SLC51B | 25210150, 26579438
Isocholic acid ABC bile acid transporter | ATP [cytosol] + H2O [cytosol] + Isochenodeoxycholic acid; 3beta,7alpha,12alpha-Trihydroxy-5beta-cholanic acid [cytosol] -> ADP [cytosol] + H+ [cytosol] + Pi [cytosol] + Isochenodeoxycholic acid; 3beta,7alpha,12alpha-Trihydroxy-5beta-cholanic acid [extracellular] | several | - | ABCC4 or ABCC2 or ABCB11 | 25210150, 26579438, 23506869
Isocholic acid transport via sodium cotransport | 2 Na+ [extracellular] + Isochenodeoxycholic acid; 3beta,7alpha,12alpha-Trihydroxy-5beta-cholanic acid [extracellular] -> 2 Na+ [cytosol] + Isochenodeoxycholic acid; 3beta,7alpha,12alpha-Trihydroxy-5beta-cholanic acid [cytosol] | several | - | SLC10A2 or SLC10A1 | 25210150, 26579438
Lithocholic acid 3-sulfate transport via bicarbonate countertransport | HCO3- [cytosol] + Lithocholic acid 3-sulfate [extracellular] <-> HCO3- [extracellular] + Lithocholic acid 3-sulfate [cytosol] | several | - | SLCO1B3 | 19131563
Lithocholic acid 3-sulfate ABC bile acid transporter | ATP [cytosol] + H2O [cytosol] + Lithocholic acid 3-sulfate [cytosol] -> ADP [cytosol] + H+ [cytosol] + Pi [cytosol] + Lithocholic acid 3-sulfate [extracellular] | several | - | ABCC4 or ABCC2 | 19131563, 25210150
Taurocholic acid 3-sulfate transport via bicarbonate countertransport | HCO3- [cytosol] + Taurocholic acid 3-sulfate [extracellular] <-> HCO3- [extracellular] + Taurocholic acid 3-sulfate [cytosol] | several | - | SLCO1B3 | 19131563
Taurochenodeoxycholic acid 3-sulfate transport via bicarbonate countertransport | HCO3- [cytosol] + Taurochenodeoxycholic acid 3-sulfate [extracellular] <-> HCO3- [extracellular] + Taurochenodeoxycholic acid 3-sulfate [cytosol] | several | - | SLCO1B3 | 19131563
Taurodeoxycholic acid 3-sulfate transport via bicarbonate countertransport | HCO3- [cytosol] + Taurodeoxycholic acid 3-sulfate [extracellular] <-> HCO3- [extracellular] + Taurodeoxycholic acid 3-sulfate [cytosol] | several | - | SLCO1B3 | 19131563
taurohyocholic acid transport via bicarbonate countertransport | HCO3- [cytosol] + Taurohyocholic acid; N-(3alpha,6alpha,7alpha-Trihydroxy-5beta-cholan-24-oyl)taurine [extracellular] <-> HCO3- [extracellular] + Taurohyocholic acid; N-(3alpha,6alpha,7alpha-Trihydroxy-5beta-cholan-24-oyl)taurine [cytosol] | several | - | SLC51A or SLCO1B3 or SLC51B | 25210150, 26579438
Tauroursodeoxycholic acid 3-sulfate transport via bicarbonate countertransport | HCO3- [cytosol] + Tauroursodeoxycholic acid 3-sulfate [extracellular] <-> HCO3- [extracellular] + Tauroursodeoxycholic acid 3-sulfate [cytosol] | several | - | SLCO1B3 | 19131563
Ursocholic acid transport via bicarbonate countertransport | HCO3- [cytosol] + Ursocholic acid; 3alpha,7beta,12alpha-Trihydroxy-5beta-cholan-24-oic acid; 3alpha,7beta,12alpha-Trihydroxy-5beta-cholanic acid; 7beta-Hydroxyisocholic acid; 7-Epicholic acid [extracellular] <-> HCO3- [extracellular] + Ursocholic acid; 3alpha,7beta,12alpha-Trihydroxy-5beta-cholan-24-oic acid; 3alpha,7beta,12alpha-Trihydroxy-5beta-cholanic acid; 7beta-Hydroxyisocholic acid; 7-Epicholic acid [cytosol] | several | - | SLC51A or SLCO1B3 or SLC51B | 25210150, 26579438
Ursodeoxycholic acid 3-sulfate transport via bicarbonate countertransport | HCO3- [cytosol] + Ursodeoxycholic acid 3-sulfate [extracellular] <-> HCO3- [extracellular] + Ursodeoxycholic acid 3-sulfate [cytosol] | several | - | SLCO1B3 | 19131563
Ursodeoxycholic acid transport via bicarbonate countertransport | HCO3- [cytosol] + ursodeoxycholate [extracellular] <-> HCO3- [extracellular] + ursodeoxycholate [cytosol] | several | - | SLC51A or SLCO1B3 or SLC51B | 25210150, 26579438
Transport of Bile Acid, Ursodeoxycholate, Active Transport | ATP [cytosol] + H2O [cytosol] + ursodeoxycholate [cytosol] -> ADP [cytosol] + H+ [cytosol] + Pi [cytosol] + ursodeoxycholate [extracellular] | several | - | ABCC4 or ABCC2 or ABCB11 | 19498215
Ursodeoxycholic acid transport via sodium cotransport | 2 Na+ [extracellular] + ursodeoxycholate [extracellular] -> 2 Na+ [cytosol] + ursodeoxycholate [cytosol] | several | - | SLC10A2 or SLC10A1 | 25210150, 26579438
Ursodeoxycholic acid 3-sulfate ABC bile acid transporter | ATP [cytosol] + H2O [cytosol] + Ursodeoxycholic acid 3-sulfate [cytosol] -> ADP [cytosol] + H+ [cytosol] + Pi [cytosol] + Ursodeoxycholic acid 3-sulfate [extracellular] | several | - | ABCC4 or ABCC2 | 19131563, 25210150
Ursocholic acid ABC bile acid transporter | ATP [cytosol] + H2O [cytosol] + Ursocholic acid; 3alpha,7beta,12alpha-Trihydroxy-5beta-cholan-24-oic acid; 3alpha,7beta,12alpha-Trihydroxy-5beta-cholanic acid; 7beta-Hydroxyisocholic acid; 7-Epicholic acid [cytosol] -> ADP [cytosol] + H+ [cytosol] + Pi [cytosol] + Ursocholic acid; 3alpha,7beta,12alpha-Trihydroxy-5beta-cholan-24-oic acid; 3alpha,7beta,12alpha-Trihydroxy-5beta-cholanic acid; 7beta-Hydroxyisocholic acid; 7-Epicholic acid [extracellular] | several | - | ABCC4 or ABCC2 or ABCB11 | 25210150, 26579438, 23506869
Ursocholic acid transport via sodium cotransport | 2 Na+ [extracellular] + Ursocholic acid; 3alpha,7beta,12alpha-Trihydroxy-5beta-cholan-24-oic acid; 3alpha,7beta,12alpha-Trihydroxy-5beta-cholanic acid; 7beta-Hydroxyisocholic acid; 7-Epicholic acid [extracellular] -> 2 Na+ [cytosol] + Ursocholic acid; 3alpha,7beta,12alpha-Trihydroxy-5beta-cholan-24-oic acid; 3alpha,7beta,12alpha-Trihydroxy-5beta-cholanic acid; 7beta-Hydroxyisocholic acid; 7-Epicholic acid [cytosol] | several | - | SLC10A2 or SLC10A1 | 25210150, 26579438
Tauroursodeoxycholic acid 3-sulfate ABC bile acid transporter | ATP [cytosol] + H2O [cytosol] + Tauroursodeoxycholic acid 3-sulfate [cytosol] -> ADP [cytosol] + H+ [cytosol] + Pi [cytosol] + Tauroursodeoxycholic acid 3-sulfate [extracellular] | several | - | ABCC4 or ABCC2 | 19131563, 25210150
taurohyocholic acid ABC bile acid transporter | ATP [cytosol] + H2O [cytosol] + Taurohyocholic acid; N-(3alpha,6alpha,7alpha-Trihydroxy-5beta-cholan-24-oyl)taurine [cytosol] -> ADP [cytosol] + H+ [cytosol] + Pi [cytosol] + Taurohyocholic acid; N-(3alpha,6alpha,7alpha-Trihydroxy-5beta-cholan-24-oyl)taurine [extracellular] | several | - | ABCC2 or ABCB11 | 25210150, 26579438
taurohyocholic acid transport via sodium cotransport | 2 Na+ [extracellular] + Taurohyocholic acid; N-(3alpha,6alpha,7alpha-Trihydroxy-5beta-cholan-24-oyl)taurine [extracellular] -> 2 Na+ [cytosol] + Taurohyocholic acid; N-(3alpha,6alpha,7alpha-Trihydroxy-5beta-cholan-24-oyl)taurine [cytosol] | several | - | SLC10A2 or SLC10A1 | 25210150, 26579438
Taurodeoxycholic acid 3-sulfate ABC bile acid transporter | ATP [cytosol] + H2O [cytosol] + Taurodeoxycholic acid 3-sulfate [cytosol] -> ADP [cytosol] + H+ [cytosol] + Pi [cytosol] + Taurodeoxycholic acid 3-sulfate [extracellular] | several | - | ABCC4 or ABCC2 | 19131563, 25210150
Taurochenodeoxycholic acid 3-sulfate ABC bile acid transporter | ATP [cytosol] + H2O [cytosol] + Taurochenodeoxycholic acid 3-sulfate [cytosol] -> ADP [cytosol] + H+ [cytosol] + Pi [cytosol] + Taurochenodeoxycholic acid 3-sulfate [extracellular] | several | - | ABCC4 or ABCC2 | 19131563, 25210150
Taurocholic acid 3-sulfate ABC bile acid transporter | ATP [cytosol] + H2O [cytosol] + Taurocholic acid 3-sulfate [cytosol] -> ADP [cytosol] + H+ [cytosol] + Pi [cytosol] + Taurocholic acid 3-sulfate [extracellular] | several | - | ABCC4 or ABCC2 | 19131563, 25210150
Transport of Bile Acid, Sulfochenodeoxycholate, Active Transport | ATP [cytosol] + H2O [cytosol] + sulfochenodeoxycholate [cytosol] -> ADP [cytosol] + H+ [cytosol] + Pi [cytosol] + sulfochenodeoxycholate [extracellular] | several | - | ABCC4 or ABCC2 | 19498215
HMR_5439 | 2 Na+ [extracellular] + sulfochenodeoxycholate [extracellular] -> 2 Na+ [cytosol] + sulfochenodeoxycholate [cytosol] | several | - | SLC10A2 or SLC10A1 | 11076396, 11819755, 17404808, 6384004
HMR_6056 | triiodothyronine [cytosol] <-> triiodothyronine [extracellular] | several | - | SLC16A2 | 12883891, 12856180, 11023036, 1554704, 18021224, 4553030, 793184, 8725559, 8781017, 12739169
HMR_6797 | triiodothyronine [cytosol] <-> triiodothyronine [endoplasmic reticulum] | several | - | - | -
HMR_6101 | HCO3- [cytosol] + prostaglandin E2 [extracellular] -> HCO3- [extracellular] + prostaglandin E2 [cytosol] | several | - | SLCO4A1 or SLCO1A2 or SLCO3A1 or SLCO2A1 | -
HMR_8935 | ATP [cytosol] + H2O [cytosol] + prostaglandin E2 [cytosol] -> ADP [cytosol] + H+ [cytosol] + Pi [cytosol] + prostaglandin E2 [extracellular] | several | - | ABCC4 | -
HMR_6246 | prostaglandin E2 [extracellular] -> prostaglandin E2 [cytosol] | several | - | SLC22A3 or SLC22A2 or LOC109245396 or SLCO3A1 or SLCO2A1 | 12883891, 12856180, 11023036, 1554704, 18021224, 4553030, 793184, 8725559, 8781017, 12739169
Transport of Prostaglandin E2, Endoplasmatic Reticulum | prostaglandin E2 [endoplasmic reticulum] <-> prostaglandin E2 [cytosol] | several | 6.2.1.2 | - | -
Transport of Prostaglandin E2, Mitochondrial | prostaglandin E2 [mitochondria] <-> prostaglandin E2 [cytosol] | several | - | - | -
HMR_6525 | chloride [extracellular] + HCO3- [cytosol] -> chloride [cytosol] + HCO3- [extracellular] | several | - | SLC4A2 or SLC4A3 or SLC4A9 or SLC4A1 or SLC26A4 or LOC109247773 or SLC26A3 | -
HMR_6532 | 2 chloride [extracellular] + HCO3- [cytosol] -> 2 chloride [cytosol] + HCO3- [extracellular] | several | - | SLC4A10 or SLC4A8 or ENSPPRG00000024614 | -
HMR_6534 | chloride [extracellular] + 2 HCO3- [cytosol] -> chloride [cytosol] + 2 HCO3- [extracellular] | several | - | SLC26A7 or SLC26A8 or SLC26A9 or SLC26A2 | -
HMR_7651 | estradiol-17beta 3-glucuronide [extracellular] + HCO3- [cytosol] -> estradiol-17beta 3-glucuronide [cytosol] + HCO3- [extracellular] | several | - | SLCO4A1 or SLCO1A2 or SLCO1B3 or SLCO1C1 | -
HMR_7650 | ATP [cytosol] + estradiol-17beta 3-glucuronide [cytosol] + H2O [cytosol] -> ADP [cytosol] + estradiol-17beta 3-glucuronide [extracellular] + H+ [cytosol] + Pi [cytosol] | several | - | ABCC4 | -
17Beta-Estradiol 3-Glucosiduronic Acid Transport by ABCa8 | ATP [cytosol] + estradiol-17beta 3-glucuronide [extracellular] + H2O [cytosol] -> ADP [cytosol] + estradiol-17beta 3-glucuronide [cytosol] + H+ [cytosol] + Pi [cytosol] | several | - | LOC109277156 | -
HMR_7649 | estradiol-17beta 3-glucuronide [cytosol] <-> estradiol-17beta 3-glucuronide [endoplasmic reticulum] | several | - | SLCO4A1 or SLCO1A2 or SLCO1B3 or SLCO1C1 | -
HMR_8076 | 2 HCO3- [cytosol] + Na+ [cytosol] -> 2 HCO3- [extracellular] + Na+ [extracellular] | several | - | SLC4A4 or SLC4A9 or SLC4A5 or SLC4A7 | -
HMR_8077 | 3 HCO3- [cytosol] + Na+ [cytosol] -> 3 HCO3- [extracellular] + Na+ [extracellular] | several | - | SLC4A4 or SLC4A9 or SLC4A5 or SLC4A7 | -
HMR_8551 | HCO3- [cytosol] + leukotriene C4 [extracellular] -> HCO3- [extracellular] + leukotriene C4 [cytosol] | several | - | SLCO1B3 | -
HMR_1082 | leukotriene C4 [cytosol] -> leukotriene C4 [extracellular] | several | - | ABCC1 | 2753893, 10064732
Leukotriene Transport by ABCa8 | ATP [cytosol] + H2O [cytosol] + leukotriene C4 [extracellular] -> ADP [cytosol] + H+ [cytosol] + leukotriene C4 [cytosol] + Pi [cytosol] | several | - | LOC109277156 | -
HMR_8635 | bilirubin [extracellular] + HCO3- [cytosol] -> bilirubin [cytosol] + HCO3- [extracellular] | several | - | SLCO1B3 | -
HMR_8879 | glycocholate [extracellular] + HCO3- [cytosol] -> glycocholate [cytosol] + HCO3- [extracellular] | several | - | SLCO1A2 or SLCO1B3 | -
HMR_1852 | glycocholate [cytosol] + lepidimoide [cytosol] <-> glycocholate [extracellular] + lepidimoide [extracellular] | several | - | SLC10A1 | 15975683
Bile Acid Intracellular Transport | glycocholate [extracellular] <-> glycocholate [cytosol] | several | 2.4.1.88 | - | -
Bile Acid Intracellular Transport | glycocholate [peroxisome] <-> glycocholate [cytosol] | several | - | - | -
HMR_1859 | glycochenodeoxycholate [cytosol] + lepidimoide [cytosol] <-> glycochenodeoxycholate [extracellular] + lepidimoide [extracellular] | several | - | - | -
Bile Acid Intracellular Transport | glycochenodeoxycholate [extracellular] <-> glycochenodeoxycholate [cytosol] | several | 1.14.19.1 | - | -
Bile Acid Intracellular Transport | glycochenodeoxycholate [peroxisome] <-> glycochenodeoxycholate [cytosol] | several | 1.14.19.1 | - | -
HMR_8932 | HCO3- [cytosol] + prostaglandin D2 [extracellular] -> HCO3- [extracellular] + prostaglandin D2 [cytosol] | several | - | SLCO2A1 | -
HMR 1331 | prostaglandin D2 [cytosol] <-> prostaglandin D2 [endoplasmic reticulum] | several | - | - | -
HMR_8933 | HCO3- [cytosol] + prostaglandin E1 [extracellular] -> HCO3- [extracellular] + prostaglandin E1 [cytosol] | several | - | SLCO2A1 | -
HMR_8934 | ATP [cytosol] + H2O [cytosol] + prostaglandin E1 [cytosol] -> ADP [cytosol] + H+ [cytosol] + Pi [cytosol] + prostaglandin E1 [extracellular] | several | - | ABCC4 | -
HMR_6268 | prostaglandin E1 [extracellular] -> prostaglandin E1 [cytosol] | several | - | SLCO3A1 or SLCO2A1 | 12883891, 12856180, 11023036, 1554704, 18021224, 4553030, 793184, 8725559, 8781017, 12739169
HMR_8936 | HCO3- [cytosol] + prostaglandin H2 [extracellular] -> HCO3- [extracellular] + prostaglandin H2 [cytosol] | several | - | SLCO2A1 | -
HMR 1311 | prostaglandin H2 [cytosol] <-> prostaglandin H2 [endoplasmic reticulum] | several | - | - | -
HMR_8937 | HCO3- [cytosol] + prostaglandin I2 [extracellular] -> HCO3- [extracellular] + prostaglandin I2 [cytosol] | several | - | - | -
HMR_1309 | prostaglandin I2 [cytosol] <-> prostaglandin I2 [endoplasmic reticulum] | several | - | - | -
Formation of Prostaglandin I2 | prostaglandin I2 <-> 15-Keto-Prostaglandin F2A | cytosol | - | - | 21962087
Transport of 15-Keto-Prostaglandin F2A, Lactate Antiport | L-lactate [extracellular] + 15-Keto-Prostaglandin F2A [cytosol] <-> L-lactate [cytosol] + 15-Keto-Prostaglandin F2A [extracellular] | several | 3.1.1.4 | - | 11997326
HMR_6018 | L-lactate [cytosol] + pyruvate [extracellular] <-> L-lactate [extracellular] + pyruvate [cytosol] | several | - | SLC16A3 or SLC16A1 or LOC109272069 or SLC16A7 or SLC16A6 or SLC16A5 or SLC16A8 or SLC16A4 | 12739169
HMR_5998 | H+ [extracellular] + L-lactate [extracellular] -> H+ [cytosol] + L-lactate [cytosol] | several | - | SLC16A3 or SLC16A1 or LOC109272069 or SLC16A7 or SLC16A6 or SLC16A5 or SLC16A8 or SLC16A4 | 12739169, 18305372
HMR_6033 | acetate [extracellular] + L-lactate [cytosol] <-> acetate [cytosol] + L-lactate [extracellular] | several | - | SLC16A3 or SLC16A1 or LOC109272069 or SLC16A7 or SLC16A6 or SLC16A5 or SLC16A8 or SLC16A4 | 12739169
HMR_6015 | acetate [cytosol] + pyruvate [extracellular] <-> acetate [extracellular] + pyruvate [cytosol] | several | - | SLC16A3 or SLC16A1 or LOC109272069 or SLC16A7 or SLC16A6 or SLC16A5 or SLC16A8 or SLC16A4 | 12739169
HMR_4935 | acetate [extracellular] + H+ [extracellular] -> acetate [cytosol] + H+ [cytosol] | several | - | SLC16A3 or SLC16A1 or LOC109272069 or SLC16A7 or SLC16A6 or SLC16A5 or SLC16A8 or SLC16A4 | 12107270, 12739169, 12829793, 17173541, 17245649, 18305372, 18375207, 8476015, 8557697, 9651205, 9786900
HMR_6031 | acetate [cytosol] + formate [extracellular] <-> acetate [extracellular] + formate [cytosol] | several | - | SLC16A3 or SLC16A1 or LOC109272069 or SLC16A7 or SLC16A6 or SLC16A5 or SLC16A8 or SLC16A4 | 12739169
HMR_6032 | acetate [cytosol] + propanoate [extracellular] <-> acetate [extracellular] + propanoate [cytosol] | several | - | SLC16A3 or SLC16A1 or LOC109272069 or SLC16A7 or SLC16A6 or SLC16A5 or SLC16A8 or SLC16A4 | 12739169
HMR_6034 | acetate [cytosol] + butyrate [extracellular] <-> acetate [extracellular] + butyrate [cytosol] | several | - | SLC16A3 or SLC16A1 or LOC109272069 or SLC16A7 or SLC16A6 or SLC16A5 or SLC16A8 or SLC16A4 | 12739169
HMR_6035 | acetate [cytosol] + retinoate [extracellular] <-> acetate [extracellular] + retinoate [cytosol] | several | - | SLC16A3 or SLC16A1 or LOC109272069 or SLC16A7 or SLC16A6 or SLC16A5 or SLC16A8 or SLC16A4 | 12739169
HMR_6020 | pyruvate [cytosol] + retinoate [extracellular] <-> pyruvate [extracellular] + retinoate [cytosol] | several | - | SLC16A3 or SLC16A1 or LOC109272069 or SLC16A7 or SLC16A6 or SLC16A5 or SLC16A8 or SLC16A4 | 12739169
HMR_4928 | H+ [extracellular] + pyruvate [extracellular] -> H+ [cytosol] + pyruvate [cytosol] | several | - | SLC16A3 or SLC16A1 or LOC109272069 or SLC16A7 or SLC16A6 or SLC16A5 or SLC16A8 or SLC16A4 | 12739169, 18305372
HMR_6016 | formate [cytosol] + pyruvate [extracellular] <-> formate [extracellular] + pyruvate [cytosol] | several | - | SLC16A3 or SLC16A1 or LOC109272069 or SLC16A7 or SLC16A6 or SLC16A5 or SLC16A8 or SLC16A4 | 12739169
HMR_6037 | formate [cytosol] + propanoate [extracellular] <-> formate [extracellular] + propanoate [cytosol] | several | - | SLC16A3 or SLC16A1 or LOC109272069 or SLC16A7 or SLC16A6 or SLC16A5 or SLC16A8 or SLC16A4 | 12739169
HMR_6038 | formate [extracellular] + L-lactate [cytosol] <-> formate [cytosol] + L-lactate [extracellular] | several | - | SLC16A3 or SLC16A1 or LOC109272069 or SLC16A7 or SLC16A6 or SLC16A5 or SLC16A8 or SLC16A4 | 12739169
HMR_6039 | butyrate [cytosol] + formate [extracellular] <-> butyrate [extracellular] + formate [cytosol] | several | - | SLC16A3 or SLC16A1 or LOC109272069 or SLC16A7 or SLC16A6 or SLC16A5 or SLC16A8 or SLC16A4 | 12739169
HMR_6043 | butyrate [cytosol] + propanoate [extracellular] <-> butyrate [extracellular] + propanoate [cytosol] | several | - | SLC16A3 or SLC16A1 or LOC109272069 or SLC16A7 or SLC16A6 or SLC16A5 or SLC16A8 or SLC16A4 | 12739169
HMR_6048 | butyrate [extracellular] + L-lactate [cytosol] <-> butyrate [cytosol] + L-lactate [extracellular] | several | - | SLC16A3 or SLC16A1 or LOC109272069 or SLC16A7 or SLC16A6 or SLC16A5 or SLC16A8 or SLC16A4 | 12739169
HMR_6051 | butyrate [cytosol] + retinoate [extracellular] <-> butyrate [extracellular] + retinoate [cytosol] | several | - | SLC16A3 or SLC16A1 or LOC109272069 or SLC16A7 or SLC16A6 or SLC16A5 or SLC16A8 or SLC16A4 | 12739169
Butyrate Transport by Smct1 | butyrate [extracellular] + Na+ [extracellular] <-> butyrate [cytosol] + Na+ [cytosol] | several | - | SLC5A8 | -
Butyrate Mitochondrial Transport via Proton Symport, Reversible | butyrate [cytosol] + H+ [cytosol] <-> H+ [mitochondria] + butyrate [mitochondria] | several | - | SLC16A1 or LOC109272069 | -
Butyrate Transport via Proton Symport, Reversible | butyrate [extracellular] + H+ [extracellular] <-> butyrate [cytosol] + H+ [cytosol] | several | - | SLC16A1 or LOC109272069 | 10510291, 11827462, 12739169, 7835905, 8476015, 9508842, 9649795, 9824713
HMR_6040 | formate [cytosol] + retinoate [extracellular] <-> formate [extracellular] + retinoate [cytosol] | several | - | SLC16A3 or SLC16A1 or LOC109272069 or SLC16A7 or SLC16A6 or SLC16A5 or SLC16A8 or SLC16A4 | 12739169
HMR_6044 | propanoate [cytosol] + retinoate [extracellular] <-> propanoate [extracellular] + retinoate [cytosol] | several | - | SLC16A3 or SLC16A1 or LOC109272069 or SLC16A7 or SLC16A6 or SLC16A5 or SLC16A8 or SLC16A4 | 12739169
HMR_6017 | propanoate [cytosol] + pyruvate [extracellular] <-> propanoate [extracellular] + pyruvate [cytosol] | several | - | SLC16A3 or SLC16A1 or LOC109272069 or SLC16A7 or SLC16A6 or SLC16A5 or SLC16A8 or SLC16A4 | 12739169
HMR_6042 | L-lactate [cytosol] + propanoate [extracellular] <-> L-lactate [extracellular] + propanoate [cytosol] | several | - | SLC16A3 or SLC16A1 or LOC109272069 or SLC16A7 or SLC16A6 or SLC16A5 or SLC16A8 or SLC16A4 | 12739169
HMR_6049 | L-lactate [cytosol] + retinoate [extracellular] <-> L-lactate [extracellular] + retinoate [cytosol] | several | - | SLC16A3 or SLC16A1 or LOC109272069 or SLC16A7 or SLC16A6 or SLC16A5 or SLC16A8 or SLC16A4 | 12739169
HMR_8515 | L-lactate [extracellular] + Na+ [extracellular] -> L-lactate [cytosol] + Na+ [cytosol] | several | - | SLC5A8 | -
HMR 9622 | L-lactate [cytosol] + urate [extracellular] -> L-lactate [extracellular] + urate [cytosol] | several | - | SLC22A12 | -
Transport of Prostaglandin A2, Lactate Antiport | L-lactate [extracellular] + prostaglandin A2 [cytosol] <-> L-lactate [cytosol] + prostaglandin A2 [extracellular] | several | - | - | 11997326
HMR_5411 | H+ [cytosol] + L-lactate [cytosol] <-> H+ [mitochondria] + L-lactate [mitochondria] | several | - | SLC16A1 or LOC109272069 | 12811560, 18305372
HMR_3007 | H+ [cytosol] + L-lactate [cytosol] <-> H+ [peroxisome] + L-lactate [peroxisome] | several | - | SLC16A1 or LOC109272069 | 12739169, 18305372
Lactate Transport | L-lactate [peroxisome] -> L-lactate [cytosol] | several | - | - | -
Transport of L-Lactate via Diffusion, Mitochondrial | L-lactate [cytosol] -> L-lactate [mitochondria] | several | 2.3.1.21 | AQP9 | 12096044, 16126913, 9733774
Transport of Prostaglandin J2, Lactate Antiport | L-lactate [extracellular] + prostaglandin J2 [cytosol] <-> L-lactate [cytosol] + prostaglandin J2 [extracellular] | several | - | - | 11997326
Transport of Prostaglandin E3, Lactate Antiport | L-lactate [extracellular] + prostaglandin E3 [cytosol] <-> L-lactate [cytosol] + prostaglandin E3 [extracellular] | several | - | - | 11997326
Transport of 6-Oxo-Prostaglandin F1Alpha, Lactate Antiport | 6-oxo-prostaglandin F1alpha [cytosol] + L-lactate [extracellular] <-> L-lactate [cytosol] + 6-oxo-prostaglandin F1alpha [extracellular] | several | - | - | 11997326
Transport of 15-Deoxy-Pgd2, Antiport with Lactate | 15-deoxy-PGD2 [cytosol] + L-lactate [extracellular] <-> L-lactate [cytosol] + 15-deoxy-PGD2 [extracellular] | several | - | - | 11997326
HMR_6269 | prostaglandin E3 [cytosol] <-> prostaglandin E3 [extracellular] | several | - | - | 12883891, 12856180, 11023036, 1554704, 18021224, 4553030, 793184, 8725559, 8781017, 12739169
Transport of Prostaglandin J2, Diffusion | prostaglandin J2 [cytosol] <-> prostaglandin J2 [extracellular] | several | - | - | -
HMR_6260 | prostaglandin A2 [cytosol] <-> prostaglandin A2 [extracellular] | several | - | - | 12883891, 12856180, 11023036, 1554704, 18021224, 4553030, 793184, 8725559, 8781017, 12739169
HMR_5446 | ATP [cytosol] + H2O [cytosol] + urate [cytosol] -> ADP [cytosol] + H+ [cytosol] + Pi [cytosol] + urate [extracellular] | several | - | ABCC4 | 16586096
HMR_9198 | urate [extracellular] -> urate [cytosol] | several | - | SLC2A9 | -
HMR_8721 | retinoate [cytosol] <-> retinoate [extracellular] | several | - | - | -
HMR_8722 | retinoate [cytosol] -> retinoate [endoplasmic reticulum] | several | - | - | -
Retinoate Transport, Nuclear | retinoate [cytosol] <-> retinoate [nucleus] | several | 1.5.1.12 | - | 1503811
Propionate Transport, Diffusion | propanoate [cytosol] -> propanoate [mitochondria] | several | - | - | 8135845
Propionate Transport by Smct1 | Na+ [extracellular] + propanoate [extracellular] <-> Na+ [cytosol] + propanoate [cytosol] | several | - | SLC5A8 | -
Propionate Transport, Diffusion | propanoate [extracellular] -> propanoate [cytosol] | several | - | - | 8135845
HMR_4926 | H+ [cytosol] + pyruvate [cytosol] -> H+ [mitochondria] + pyruvate [mitochondria] | several | - | MPC1 or MPC2 or MPC1L | 12739169, 18305372
HMR_5426 | acetoacetate [cytosol] + pyruvate [mitochondria] <-> acetoacetate [mitochondria] + pyruvate [cytosol] | several | - | - | -
HMR_4930 | H+ [cytosol] + pyruvate [cytosol] <-> H+ [peroxisome] + pyruvate [peroxisome] | several | - | SLC16A3 or SLC16A1 or LOC109272069 or SLC16A7 or SLC16A6 or SLC16A5 or SLC16A8 or SLC16A4 | 12739169, 18305372
Pyruvate Transport by Smct1 | Na+ [extracellular] + pyruvate [extracellular] <-> Na+ [cytosol] + pyruvate [cytosol] | several | - | SLC5A8 | -
HMR_6529 | chloride [extracellular] + 2 formate [cytosol] -> chloride [cytosol] + 2 formate [extracellular] | several | - | SLC26A4 | -
HMR_8670 | 2 chloride [extracellular] + formate [cytosol] -> 2 chloride [cytosol] + formate [extracellular] | several | - | ENSPPRG00000024614 | -
HMR_4944 | formate [cytosol] <-> formate [mitochondria] | several | - | SLC19A1 | 11300510, 16171773, 18288723, 3768436, 911815
HMR_8871 | formate [cytosol] <-> formate [nucleus] | several | - | - | -
HMR_4942 | formate [cytosol] <-> formate [endoplasmic reticulum] | several | - | SLC19A1 | 11300510, 16171773, 18288723, 3768436, 911815
HMR_5292 | acetate [cytosol] <-> acetate [mitochondria] | several | - | SLC16A12 or SLC16A13 or SLC16A9 | 11004451, 911815
Acetate Mitochondrial Transport via Proton Symport | acetate [cytosol] + H+ [cytosol] <-> acetate [mitochondria] + H+ [mitochondria] | several | 2.1.1.4 | - | 10198029, 15755952
HMR_9679 | acetate [peroxisome] <-> acetate [cytosol] | several | - | - | -
HMR_8496 | acetate [cytosol] <-> acetate [Golgi apparatus] | several | - | SLC16A12 or SLC16A13 or SLC16A9 | -
Free Diffusion | HCO3- [cytosol] <-> HCO3- [mitochondria] | several | - | - | 911815
Resistance-Nodulation-Cell Division (Rnd) Tcdb:2.A.60.1.14 | glutathionyl-leukotriene C4 [cytosol] + HCO3- [cytosol] + Chenodeoxycholate [extracellular] -> glutathionyl-leukotriene C4 [extracellular] + HCO3- [extracellular] + Chenodeoxycholate [cytosol] | several | - | SLCO1A2 | 11076394, 11076396, 14579113
ATP-Binding Cassette (ABC) Tcdb:3.A.1.208.2 | ATP [cytosol] + H2O [cytosol] + Chenodeoxycholate [cytosol] -> ADP [cytosol] + H+ [cytosol] + Pi [cytosol] + Chenodeoxycholate [extracellular] | several | - | ABCC2 | 14716480, 15209530, 15297262
Glycoside-Pentoside-Hexuronide (Gph):Cation Symporter Tcdb:2.A.28.1.1 | 2 Na+ [extracellular] + Chenodeoxycholate [extracellular] -> 2 Na+ [cytosol] + Chenodeoxycholate [cytosol] | several | - | SLC10A1 | 11076396, 11819755, 17404808, 6384004
Facilitated Diffusion | Chenodeoxycholate [cytosol] <-> Chenodeoxycholate [endoplasmic reticulum] | several | - | - | 15975683
Resistance-Nodulation-Cell Division (Rnd) Tcdb:2.A.60.1.14 | HCO3- [cytosol] + S-glutathionyl-2-4-dinitrobenzene [cytosol] + Chenodeoxycholate [extracellular] -> HCO3- [extracellular] + S-glutathionyl-2-4-dinitrobenzene [extracellular] + Chenodeoxycholate [cytosol] | several | - | SLCO1A2 | 11076394, 11076396, 14579113
Resistance-Nodulation-Cell Division (Rnd) Tcdb:2.A.60.1.14 | HCO3- [cytosol] + S-glutathionyl-ethacrynic acid [cytosol] + Chenodeoxycholate [extracellular] -> HCO3- [extracellular] + S-glutathionyl-ethacrynic acid [extracellular] + Chenodeoxycholate [cytosol] | several | - | SLCO1A2 | 11076394, 11076396, 14579113
Resistance-Nodulation-Cell Division (Rnd) Tcdb:2.A.60.1.5 | HCO3- [cytosol] + S-glutathionyl-ethacrynic acid [cytosol] + 10-HETE [extracellular] -> 10-HETE [cytosol] + HCO3- [extracellular] + S-glutathionyl-ethacrynic acid [extracellular] | several | - | SLCO1B3 | 11076396, 14579113
Transport by OATP1B Carriers into Extracellular Space | coproporphyrin I [extracellular] + HCO3- [cytosol] -> coproporphyrin I [cytosol] + HCO3- [extracellular] | several | - | SLCO1B3 | 26383540
HMR_9649 | coproporphyrin I [cytosol] <-> coproporphyrin I [extracellular] | several | - | - | -
Transport by Atb Binding Cassette Transporter ABCc2 into Extracellular Space | ATP [cytosol] + coproporphyrin I [cytosol] + H2O [cytosol] -> ADP [cytosol] + coproporphyrin I [extracellular] + H+ [cytosol] + Pi [cytosol] | several | 3.6.3.44 | ABCC2 | 19656454
Transport by OATP1B Carriers into Extracellular Space | coproporphyrin III [extracellular] + HCO3- [cytosol] -> coproporphyrin III [cytosol] + HCO3- [extracellular] | several | 3.6.3.44 | SLCO2B1 or SLCO1B3 | 26383540
HMR_9650 | coproporphyrin III [cytosol] <-> coproporphyrin III [extracellular] | several | - | - | -
Transport by Atb Binding Cassette Transporter ABCc2 into Extracellular Space | ATP [cytosol] + coproporphyrin III [cytosol] + H2O [cytosol] -> ADP [cytosol] + coproporphyrin III [extracellular] + H+ [cytosol] + Pi [cytosol] | several | - | ABCC2 or ABCB6 | 19656454, 25573285
HMR 7903 | malonate [cytosol] <-> malonate [extracellular] | several | - | - | -
HMR_6055 | thyroxine [cytosol] <-> thyroxine [extracellular] | several | - | SLCO4A1 or SLC16A2 or SLCO1B3 or SLCO1C1 or SLCO3A1 | 12883891, 12856180, 11023036, 1554704, 18021224, 4553030, 793184, 8725559, 8781017, 12739169
HMR_1913 | 2 ATP [cytosol] + 2 H2O [cytosol] + sulfate [cytosol] -> 2 ADP [cytosol] + 2 H+ [cytosol] + 2 Pi [cytosol] + sulfate [extracellular] | several | - | - | 15297262
HMR_7699 | 2 Na+ [extracellular] + sulfate [extracellular] -> 2 Na+ [cytosol] + sulfate [cytosol] | several | - | SLC13A1 or SLC13A4 | -
HMR_6530 | chloride [extracellular] + 2 sulfate [cytosol] -> chloride [cytosol] + 2 sulfate [extracellular] | several | - | ENSPPRG00000024614 | -
HMR_7700 | 3 Na+ [extracellular] + sulfate [extracellular] -> 3 Na+ [cytosol] + sulfate [cytosol] | several | - | SLC13A1 | -
HMR_7770 | sulfate [cytosol] <-> sulfate [lysosome] | several | - | - | -
HMR 9626 | sulfate [endoplasmic reticulum] <-> sulfate [cytosol] | several | - | - | -
Active Transport | ATP [cytosol] + H2O [cytosol] + sulfate [cytosol] -> ADP [cytosol] + H+ [cytosol] + Pi [cytosol] + sulfate [extracellular] | several | 4.1.3.6 | - | 15297262
HMR_8736 | oxalate [cytosol] + 2 sulfate [extracellular] -> oxalate [extracellular] + 2 sulfate [cytosol] | several | - | ENSPPRG00000024614 | -
Transport of 5-Hydroxyindoleacetate | sulfate [cytosol] + 5-hydroxyindoleacetate [extracellular] <-> 5-hydroxyindoleacetate [cytosol] + sulfate [extracellular] | several | - | SLC4A1 | -
HMR_9590 | 2 H+ [extracellular] + sulfate [extracellular] -> 2 H+ [cytosol] + sulfate [cytosol] | several | - | SLC26A1 or SLC26A2 | -
Transport of Quinolinic Acid | sulfate [cytosol] + quinolinate [extracellular] <-> quinolinate [cytosol] + sulfate [extracellular] | several | - | SLC22A6 | -
Transport of Methylmalonate, Antiport with Sulphate | methylmalonate [cytosol] + sulfate [extracellular] <-> sulfate [cytosol] + methylmalonate [extracellular] | several | - | - | 18213522
Transport of Methylmalonate, Antiport with Sulphite | methylmalonate [cytosol] + sulfite [extracellular] <-> sulfite [cytosol] + methylmalonate [extracellular] | several | - | - | 18213522
Transport of Methylmalonate, Antiport with Thio-Sulphate | methylmalonate [cytosol] + thiosulfate [extracellular] <-> thiosulfate [cytosol] + methylmalonate [extracellular] | several | - | - | 18213522
Transport of Methylmalonate, Antiport with Phsophate | methylmalonate [cytosol] + Pi [extracellular] <-> Pi [cytosol] + methylmalonate [extracellular] | several | - | - | 18213522
HMR 3951 | Na+ [cytosol] + sulfite [cytosol] <-> Na+ [extracellular] + sulfite [extracellular] | several | - | - | -
HMR_4184 | 2 ferricytochrome C [mitochondria] + H2O [cytosol] + sulfite [cytosol] -> 2 ferrocytochrome C [mitochondria] + 2 H+ [cytosol] + sulfate [cytosol] | several | 1.8.2.1 | SUOX | 17459792
Indoxyl Sulfate Transport into the Kidney via Oat1 (Slc22A6) | AKG [cytosol] + Indoxyl Sulfate [extracellular] -> AKG [extracellular] + Indoxyl Sulfate [cytosol] | several | - | SLC22A6 | 21476605, 21343587, 21303967
Transport of 2-Hydroxy-Glutarate, Extracellular, Antiport | AKG [extracellular] + 2-Hydroxy-Glutarate [cytosol] <-> AKG [cytosol] + 2-Hydroxy-Glutarate [extracellular] | several | - | SLC22A8 | -
Transport of Glutarate, Extracellular, Antiport | AKG [extracellular] + Glutarate [cytosol] <-> AKG [cytosol] + Glutarate [extracellular] | several | - | SLC22A8 | -
Transport by Oat1/Oat3 into Extracellular Space | AKG [cytosol] + 5-hydroxytryptophol [extracellular] <-> 5-hydroxytryptophol [cytosol] + AKG [extracellular] | several | - | SLC22A6 or SLC22A8 | 14737013
HMR_8771 | ATP [cytosol] + GSH [cytosol] + H2O [cytosol] -> ADP [cytosol] + GSH [mitochondria] + H+ [cytosol] + Pi [cytosol] | several | - | - | -
HMR_5442 | ATP [cytosol] + GSH [cytosol] + H2O [cytosol] -> ADP [cytosol] + GSH [extracellular] + H+ [cytosol] + Pi [cytosol] | several | - | ABCC5 | -
HMR_9014 | GSH [cytosol] -> GSH [peroxisome] | several | - | - | -
HMR_1035 | GSH [cytosol] <-> GSH [endoplasmic reticulum] | several | - | - | -
Utilized Transport | GSH [cytosol] -> GSH [extracellular] | several | 1.8.1.9 | - | 15845416
HMR_4738 | 2-aminoadipate 6-semialdehyde [cytosol] + L-2-aminoadipate [mitochondria] <-> 2-aminoadipate 6-semialdehyde [mitochondria] + L-2-aminoadipate [cytosol] | several | - | - | -
Transport of L-2-Aminoadipate | L-2-aminoadipate [extracellular] <-> L-2-aminoadipate [cytosol] | several | - | - | -
HMR_4977 | acetoacetate [cytosol] + H+ [cytosol] -> acetoacetate [mitochondria] + H+ [mitochondria] | several | - | SLC16A1 or LOC109272069 | 12739169, 18305372
Acetoacetate Intracellular Transport Unknown Mechanism | acetoacetate [cytosol] <-> acetoacetate [peroxisome] | several | 2.3.1.16 | - | -
HMR_5016 | (R)-3-hydroxybutanoate [cytosol] + H+ [cytosol] -> (R)-3-hydroxybutanoate [mitochondria] + H+ [mitochondria] | several | - | SLC16A1 or LOC109272069 | 12739169, 18305372
HMR_5015 | (R)-3-hydroxybutanoate [mitochondria] + H+ [inner mitochondria] -> (R)-3-hydroxybutanoate [cytosol] + H+ [mitochondria] | several | - | - | -
HMR_8075 | 2-hydroxybutyrate [extracellular] + H+ [extracellular] -> 2-hydroxybutyrate [cytosol] + H+ [cytosol] | several | - | SLC16A3 or SLC16A1 or LOC109272069 or SLC16A7 | -
HMR_7685 | hydroxide [extracellular] + THF [cytosol] <-> hydroxide [cytosol] + THF [extracellular] | several | - | SLC19A1 | 9602167
HMR_7686 | hydroxide [cytosol] + thiamin-P [extracellular] <-> hydroxide [extracellular] + thiamin-P [cytosol] | several | - | SLC19A1 | 9602167
HMR_7687 | 3 hydroxide [extracellular] + thiamin-PPP [cytosol] -> 3 hydroxide [cytosol] + thiamin-PPP [extracellular] | several | - | SLC19A1 | 9602167
Hydroxyprogesterone Transport, Antiport | 20alpha-hydroxy-4-pregnen-3-one [extracellular] + hydroxide [cytosol] <-> 20alpha-hydroxy-4-pregnen-3-one [cytosol] + hydroxide [extracellular] | several | - | SLC19A1 | 17687501
HMR_7977 | 20alpha-hydroxy-4-pregnen-3-one [cytosol] <-> 20alpha-hydroxy-4-pregnen-3-one [extracellular] | several | - | - | -
Hydroxyprogesterone Transport, Active | 20alpha-hydroxy-4-pregnen-3-one [extracellular] + ATP [cytosol] + H2O [cytosol] + Na+ [extracellular] -> 20alpha-hydroxy-4-pregnen-3-one [cytosol] + ADP [cytosol] + H+ [cytosol] + Na+ [cytosol] + Pi [cytosol] | several | - | - | 14980004
Transport of Trans-4-Coumarate, Extracellular | 4-coumarate [cytosol] + hydroxide [extracellular] <-> hydroxide [cytosol] + 4-coumarate [extracellular] | several | - | SLC22A11 | 21538853, 17229912
Transport by Rfc into Extracellular Space | hydroxide [cytosol] + 5,10-methylene-THF [extracellular] <-> 5,10-methylene-THF [cytosol] + hydroxide [extracellular] | several | - | SLC19A1 | 12852262
HMR_3950 | 5,10-methylene-THF [cytosol] <-> 5,10-methylene-THF [mitochondria] | several | - | - | -
Transport by ABCa11 into Extracellular Space | 5,10-methylene-THF [cytosol] + ATP [cytosol] + H2O [cytosol] -> ADP [cytosol] + H+ [cytosol] + Pi [cytosol] + 5,10-methylene-THF [extracellular] | several | - | ABCC4 or ABCC5 or ABCB4 or ABCC2 or ABCC1 or ENSPPRG00000013105 | 21568705
Transport by Pcet into Extracellular Space | H+ [extracellular] + 5,10-methylene-THF [extracellular] -> 5,10-methylene-THF [cytosol] + H+ [cytosol] | several | - | SLC46A1 | 24653705, 23609145
Transport by Folr into Extracellular Space | 5,10-methylene-THF [extracellular] -> 5,10-methylene-THF [cytosol] | several | 3.6.3.44 | LOC109267137 or LOC109267139 or LOC109267142 | 21568705
Thiamine Monophosphate Transport in via Anion Antiport | H2O [cytosol] + thiamin-P [extracellular] <-> H2O [extracellular] + thiamin-P [cytosol] | several | - | SLC19A1 | 10542220, 14770311
Thiamine Monophosphate Transport, Mitochondrial | H2O [mitochondria] + thiamin-P [cytosol] <-> H2O [cytosol] + thiamin-P [mitochondria] | several | - | - | 12014993, 9755848
Thiamine Monophosphate Transport (Passive - Red Blood Cell) | thiamin-P [extracellular] <-> thiamin-P [cytosol] | several | - | - | 21749716
Tetrahydrofolate Transport via Anion Antiport | H2O [cytosol] + THF [extracellular] <-> H2O [extracellular] + THF [cytosol] | several | - | SLC19A1 | 11375437, 14770311
HMR_3952 | THF [cytosol] <-> THF [mitochondria] | several | - | - | -
HMR_8134 | THF [cytosol] <-> THF [lysosome] | several | - | - | -
HMR_6524 | chloride [extracellular] + Na+ [extracellular] -> chloride [cytosol] + Na+ [cytosol] | several | - | SLC12A3 | -
HMR_6526 | 2 chloride [extracellular] + Na+ [extracellular] + NH4+ [extracellular] -> 2 chloride [cytosol] + Na+ [cytosol] + NH4+ [cytosol] | several | - | SLC12A2 or SLC12A1 | -